Cytoskeleton organisation > microfilament network > myosin microfilament-based motor protein activities > class VIII myosin
Glycine max, MapMan bin assignment (PLAZA 5.0)

Identifier: 20.2.4.2
Parent bin: Cytoskeleton organisation > microfilament network > myosin microfilament-based motor protein activities

Genes assigned to this bin (8):
LOC100782618 LOC100801124 LOC100819335 LOC100802614 LOC100801876 LOC100802074 LOC100781736 LOC100796845
